MapMan bin: External stimuli response > biotic stress > symbiont-associated response > symbiosis signalling pathway > NSP1-NSP2 nodulation initiation complex > NSP2 component
Species: Arabidopsis thaliana
Database: MapMan bin assignment (Mercator4 X4, Ensembl Plants 39)
Identifier: 26.6.6.1.6.2
Parent bin: External stimuli response > biotic stress > symbiont-associated response > symbiosis signalling pathway > NSP1-NSP2 nodulation initiation complex

Genes assigned to this bin (1):
- AT4G08250 (GRAS family transcription factor)
